Organism: Planococcus halocryophilus. Proteins placed by automatic annotation (unreviewed entries).

Sub-pathway: D-glyceraldehyde 3-phosphate and acetaldehyde from 2-deoxy-alpha-D-ribose 1-phosphate
Step 2 of 2: deoxyribose-phosphate aldolase (EC 4.1.2.4). Genes: deoC (BBI08_03070, A0A1C7DN13)
  2-deoxy-D-ribose 5-phosphate = D-glyceraldehyde 3-phosphate + acetaldehyde [RHEA:12821]

Pathway: 2-deoxy-D-ribose 1-phosphate degradation (carbohydrate degradation) in Planococcus halocryophilus.
